9691 (GEMsforTrophicLevels): Serotonin and melatonin biosynthesis
Organism: Panthera pardus
19 reactions and 50 genes.

reaction | equation | compartment | EC | gene rule | PMID
HMR_4537 | O2 + tetrahydrobiopterin + tryptophan → 4alpha-hydroxytetrahydrobiopterin + 5-hydroxy-L-tryptophan | cytosol | 1.14.16.4 | TPH1 or TPH2 | -
HMR_4545 | 5-hydroxy-L-tryptophan + H+ → CO2 + serotonin | cytosol | 4.1.1.28 | DDC | 11513473
HMR_4546 | acetyl-CoA + serotonin → CoA + H+ + N-acetyl-serotonin | cytosol | 2.3.1.87 | AANAT | -
HMR_4547 | N-acetyl-serotonin + SAM → H+ + melatonin + SAH | cytosol | 2.1.1.4 | ASMT | -
HMR_4548 | 6-hydroxymelatonin + H+ ⇌ hydroxide + melatonin | cytosol | 1.14.14.1 | CYP1B1 or CYP1A1 or CYP1A2 | 12044950
HMR_4552 | hydroxide + melatonin ⇌ melatonin radical | cytosol | - | - | 12044950
HMR_4553 | cyclic-3-hydroxymelatonin + H2O ⇌ hydroxide + melatonin radical | cytosol | - | - | 12044950
HMR_4550 | melatonin + O2 → formyl-N-acetyl-5-methoxykynurenamine | cytosol | 1.13.11.52 | IDO1 or IDO2 | 12044950
HMR_4551 | 2 formyl-N-acetyl-5-methoxykynurenamine + H2O2 → CO2 + formate + H+ + 2 N-acetyl-5-methoxykynuramine | cytosol | - | - | 12044950
HMR_4554 | 6-hydroxy-1,2,3,4-tetrahydro-beta-carboline + H2O ⇌ formaldehyde + serotonin | cytosol | - | - | 8891913
HMR_4555 | SAM + serotonin → H+ + N-methylserotonin + SAH | cytosol | 2.1.1.49 | LOC109278624 | -
HMR_4556 | N-methylserotonin + SAM ⇌ bufotenine + 2 H+ + SAH | cytosol | 2.1.1.49 | LOC109278624 | -
HMR_4557 | O2 + serotonin → formyl-5-hydroxykynurenamine | cytosol | 1.13.11.52 | IDO1 or IDO2 | -
HMR_4558 | H2O + O2 + serotonin → 5-hydroxyindoleacetaldehyde + H+ + H2O2 + NH3 | cytosol | 1.4.3.4 | MAOB or MAOA | -
HMR_4559 | 5-hydroxyindoleacetaldehyde + H2O + NAD+ → 5-hydroxyindoleacetate + 2 H+ + NADH | cytosol | 1.2.1.3 | ALDH3A2 or ALDH7A1 or ALDH2 or ALDH9A1 or ENSPPRG00000009622 or ALDH1B1 | 8155713, 8605195
HMR_4564 | 5-hydroxyindoleacetate + SAM → 5-methoxyindoleacetate + H+ + SAH | cytosol | 2.1.1.4 | ASMT | -
HMR_4561 | 5-hydroxyindoleacetaldehyde + H+ + NADPH ⇌ 5-hydroxytryptophol + NADP+ | cytosol | 1.1.1.1 | ADHFE1 or LOC109247202 or ADH4 or ADH5 | 10336614
HMR_4563 | 5-hydroxytryptophol + SAM → 5-methoxytryptophol + H+ + SAH | cytosol | 2.1.1.6 | LRRC51 or COMT | 7743212, 11821057
HMR_4549 | 6-hydroxymelatonin-sulfate + H+ ⇌ 6-hydroxymelatonin + sulfite | cytosol | 2.8.2.- | HS2ST1 or LOC109268730 or UST or CHST4 or LOC109248452 or NDST2 or GAL3ST2 or CHST8 or GAL3ST4 or ENSPPRG00000012607 or HS6ST1 or HS6ST2 or GAL3ST3 or NDST1 or SULT1B1 or CHST7 or LOC109248590 or CHST10 or LOC109245691 or CHST9 or LOC109248522 or LOC109258069 or SULT1C4 or HS6ST3 or LOC109260614 | -